MapMan bin: Multi-process regulation > circadian clock system > morning element regulation > activation factor (TCP20)
Species: Hordeum vulgare
Database: MapMan bin assignment (PLAZA 5.0)
Identifier: 27.1.5.2
Parent bin: Multi-process regulation > circadian clock system > morning element regulation

Genes assigned to this bin (1):
- Horvu_MOREX_3H01G595000
